One subsystem of AGORA2 Enterobacter lignolyticus SCF1, a genome-scale metabolic model of Enterobacter lignolyticus SCF1, version 2.01: 41 reactions and 42 genes.

1. trans-4-Hydroxy-L-proline 2-epimerase, EC 5.1.1.8
   trans-4-hydroxy-L-proline <-> cis-4-Hydroxy-D-proline  (cytosol)
   Genes: ENTCL_RS18945

2. cis-4-Hydroxy-D-proline:oxygen oxidoreductase (deaminating), EC 1.4.3.3
   cis-4-Hydroxy-D-proline + O2 -> 1-Pyrroline-4-hydroxy-2-carboxylate + Hydrogen peroxide + H+  (cytosol)
   Genes: ENTCL_RS18950

3. 1-Pyrroline-4-hydroxy-2-carboxylate aminohydrolase (decyclizing), EC 3.5.4.22
   1-Pyrroline-4-hydroxy-2-carboxylate + H2O + H+ <-> 2,5-Dioxopentanoate + Ammonium  (cytosol)
   Genes: ENTCL_RS18935

4. 5-deoxyadenosine nuclosidase
   5-Deoxyadenosine + H2O -> 5-deoxyribose + Adenine  (cytosol)

5. Trans-aconitate methyltransferase, EC 2.1.1.144
   trans-Aconitate + S-Adenosyl-L-methionine -> E-3-carboxy-2-pentenedioate 6-methyl ester + S-Adenosyl-L-homocysteine  (cytosol)
   Genes: ENTCL_RS11385

6. acetylornithine transaminase, EC 2.6.1.11
   N(2)-acetyl-L-ornithine + 2-Oxoglutarate <-> 2-acetamido-5-oxopentanoate + L-glutamate  (cytosol)
   Genes: 701347.4.4362_7.peg

7. glutamate 5-kinase, EC 2.7.2.11
   ATP + L-glutamate -> ADP + L-Glutamate 5-phosphate  (cytosol)
   Genes: 701347.4.3543.peg

8. Glutamate-5-semialdehyde dehydrogenase, reversible, EC 1.2.1.41
   L-Glutamate 5-phosphate + H+ + NADPH <-> L-Glutamate 5-semialdehyde + NADP+ + phosphate  (cytosol)
   Genes: 701347.4.3542.peg

9. ornithine transacetylase, EC 2.3.1.35
   N(2)-acetyl-L-ornithine + L-glutamate <-> N-acetyl-L-glutamate(2-) + Ornithine  (cytosol)
   Genes: 701347.4.4363_17.peg

10. Adenosylmethionine Decarboxylase, EC 4.1.1.50
   S-Adenosyl-L-methionine + H+ -> S-Adenosylmethioninamine + CO2  (cytosol)
   Genes: ENTCL_RS18010

11. allophanate hydrolase, EC 3.5.1.54
   Allophanate + H2O + 3 H+ -> 2 CO2 + 2 Ammonium  (cytosol)
   Genes: ENTCL_RS15480 and ENTCL_RS15475

12. amidase, EC 3.5.1.4
   4-Guanidinobutanamide + H2O -> 4-Guanidinobutanoate + Ammonium  (cytosol)
   Genes: ENTCL_RS17505 or ENTCL_RS15805

13. amidase, EC 3.5.1.4
   H2O + 2-Phenylacetamide -> Ammonium + phenylacetate  (cytosol)
   Genes: ENTCL_RS15805 or ENTCL_RS17505

14. amidase, EC 3.5.1.4
   Acetamide + H2O -> Acetate + Ammonium  (cytosol)
   Genes: ENTCL_RS15805 or ENTCL_RS17505

15. amidase, EC 3.5.1.4
   Acrylamide + H2O -> acrylate + Ammonium  (cytosol)
   Genes: ENTCL_RS15805 or ENTCL_RS17505

16. Arginine deiminase, EC 3.5.3.6
   L-arginine + H2O -> L-citrulline + Ammonium  (cytosol)
   Genes: ENTCL_RS19470

17. arginine decarboxylase, EC 4.1.1.19
   L-arginine + H+ -> agmatinium(2+) + CO2  (cytosol)
   Genes: ENTCL_RS20240 or ENTCL_RS04085

18. agmatinase, EC 3.5.3.11
   agmatinium(2+) + H2O -> Putrescine + Urea  (cytosol)
   Genes: ENTCL_RS04090

19. Putrescine Transaminase, EC 2.6.1.29
   2-Oxoglutarate + Putrescine -> 4-Aminobutanal + L-glutamate  (cytosol)
   Genes: ENTCL_RS03195

20. Arginine succinyltransferase, EC 2.3.1.109
   L-arginine + Succinyl-CoA -> CoA + H+ + N2-Succinyl-L-arginine  (cytosol)
   Genes: ENTCL_RS12715

21. Succinylarginine dihydrolase, EC 2.6.1.69
   2 H2O + 2 H+ + N2-Succinyl-L-arginine -> CO2 + 2 Ammonium + N2-Succinyl-L-ornithine  (cytosol)
   Genes: ENTCL_RS12705

22. Succinylornithine transaminase, EC 2.6.1.81
   2-Oxoglutarate + N2-Succinyl-L-ornithine -> L-glutamate + N2-Succinyl-L-glutamate 5-semialdehyde  (cytosol)
   Genes: ENTCL_RS12720

23. Succinylglutamic semialdehyde dehydrogenase, EC 1.2.1.71
   H2O + NAD+ + N2-Succinyl-L-glutamate 5-semialdehyde -> 2 H+ + NADH + N2-Succinyl-L-glutamate  (cytosol)
   Genes: ENTCL_RS12710

24. Succinylglutamate desuccinylase, EC 3.5.1.96
   H2O + N2-Succinyl-L-glutamate -> L-glutamate + Succinate  (cytosol)
   Genes: ENTCL_RS12700

25. Carbamate kinase, EC 2.7.2.2
   ATP + CO2 + Ammonium <-> ADP + Carbamoyl phosphate + 2 H+  (cytosol)
   Genes: ENTCL_RS19475 or ENTCL_RS00380

26. L-Erythro-4-Hydroxyglutamate:2-Oxoglutarate Aminotransferase, EC 2.6.1.1
   2-Oxoglutarate + erythro-4-hydroxy-L-glutamate(1-) -> 4-hydroxy-2-oxoglutarate(2-) + L-glutamate  (cytosol)
   Genes: ENTCL_RS14200 or ENTCL_RS11115 or ENTCL_RS16615 or ENTCL_RS05260 or ENTCL_RS16660

27. 2-dehydro-3-deoxy-phosphogluconate aldolase, EC 4.1.2.14
   4-hydroxy-2-oxoglutarate(2-) <-> glyoxylate + Pyruvate  (cytosol)
   Genes: ENTCL_RS09690 and (ENTCL_RS19060 or ENTCL_RS09690 or ENTCL_RS19565)

28. gamma-glutamyl-gamma aminobutyric acid dehydrogenase, EC 1.2.1.-
   gamma-glutamyl-gamma-butyraldehyde + H2O + NADP+ <-> gamma-glutamyl-gamma aminobutyric acid + 2 H+ + NADPH  (cytosol)
   Genes: ENTCL_RS08500

29. Gamma-glutamyl-gamma aminobutyric acid dehydrogenase, NAD, EC 1.2.1.-
   gamma-glutamyl-gamma-butyraldehyde + H2O + NAD+ <-> gamma-glutamyl-gamma aminobutyric acid + 2 H+ + NADH  (cytosol)
   Genes: ENTCL_RS08500

30. methylthioadenosine nucleosidase, EC 3.2.2.16
   5-Methylthioadenosine + H2O -> 5-Methylthio-D-ribose + Adenine  (cytosol)
   Genes: ENTCL_RS17855 and ENTCL_RS17855

31. 5-methylthioribose kinase, EC 2.7.1.100
   5-Methylthio-D-ribose + ATP -> 5-Methylthio-5-deoxy-D-ribose 1-phosphate + ADP + H+  (cytosol)
   Genes: ENTCL_RS15920

32. 5-Methylthioribose-1-Phosphate Isomerase, EC 5.3.1.23
   5-Methylthio-5-deoxy-D-ribose 1-phosphate <-> 5-Methylthio-5-deoxy-D-ribulose 1-phosphate  (cytosol)
   Genes: ENTCL_RS15915

33. 5-Methylthio-5-Deoxy-D-Ribulose 1-Phosphate Dehydratase, EC 4.2.1.109
   5-Methylthio-5-deoxy-D-ribulose 1-phosphate -> 2,3-diketo-5-methylthio-1-phosphopentane + H2O  (cytosol)
   Genes: ENTCL_RS15890

34. L-ProlineNADP+ 5-oxidoreductase, EC 1.5.1.2
   NADP+ + L-proline <-> 1-Pyrroline-5-carboxylate + 2 H+ + NADPH  (cytosol)
   Genes: ENTCL_RS17100

35. L-ProlineNAD+ 5-Oxidoreductase, EC 1.5.1.2, 1.5.99.8
   NAD+ + L-proline -> 1-Pyrroline-5-carboxylate + 2 H+ + NADH  (cytosol)
   Genes: ENTCL_RS17100

36. Proline Dehydrogenase, EC 1.5.-.-, 1.5.99.8
   FAD + L-proline -> 1-Pyrroline-5-carboxylate + FADH2 + H+  (cytosol)
   Genes: ENTCL_RS13745

37. Proline dehydrogenase (trans-4-Hydroxy-L-proline), EC 1.5.99.8
   trans-4-hydroxy-L-proline + FAD <-> L-1-Pyrroline-3-hydroxy-5-carboxylate + FADH2 + H+  (cytosol)
   Genes: ENTCL_RS13745

38. Glutathionylspermidine amidase, EC 3.5.1.78
   Glutathionylspermidine + H2O -> Reduced glutathione + Spermidine  (cytosol)
   Genes: ENTCL_RS03790

39. Glutathionylspermidine synthetase, EC 6.3.1.8
   ATP + Reduced glutathione + Spermidine -> ADP + Glutathionylspermidine + H+ + phosphate  (cytosol)
   Genes: ENTCL_RS03790

40. Spermidine acetyltransferase, EC 2.3.1.57
   Acetyl-CoA + Spermidine -> N(1)-acetylspermidinium(2+) + CoA + H+  (cytosol)
   Genes: ENTCL_RS11595

41. Spermidine acetyltransferase (N8), EC 2.3.1.57, 2.6.1.29
   Acetyl-CoA + Spermidine -> CoA + H+ + N(8)-acetylspermidinium(2+)  (cytosol)
   Genes: ENTCL_RS11595

Subsystem: Arginine and proline metabolism